Organism: Oryza sativa Kitaake
Source: MapMan bin assignment (PLAZA 5.0)

Genes assigned to this bin (2):
- OsKitaake02g365800
- OsKitaake12g113300

MapMan bin: Protein homeostasis > proteolysis > metallopeptidase activities > aminopeptidase activities > M17-class leucyl aminopeptidase (LAP)
Identifier: 19.4.5.6.3
Parent bin: Protein homeostasis > proteolysis > metallopeptidase activities > aminopeptidase activities
